One subsystem of EMBL GEMs Roseovarius nubinhibens ISM, a genome-scale metabolic model of Roseovarius nubinhibens ISM: 3 reactions and 2 genes.
The model file names no subsystems; reactions are grouped by the subsystem or pathway that their identifiers have in BiGG, VMH, KEGG or MetaCyc, so a group may be only a fragment of its pathway.

reaction | equation | compartment | EC | gene rule | PMID
Ferredoxin NADPH linked hydrogenase | 2 H2 + NADP+ + Ferredoxin (oxidized form 4:2) <=> 3 H+ + NADPH + Ferredoxin (reduced form 4:2) | cytosol | - | - | -
NADH dehydrogenase | 3 H+ [cytosol] + NADH [cytosol] + Ubiquinone [cytosol] => NAD+ [cytosol] + 2 H+ [extracellular space] + Ubiquinol [cytosol] | several | - | WP_009813232.1 | -
Succinate dehydrogenase cytochrome b | FADH2 + Ubiquinone => FAD + Ubiquinol | cytosol | - | WP_009814528.1 | -

Genes: WP_009813232.1, WP_009814528.1

Subsystem: Energy Metabolism